# Solute transport > carrier-mediated transport > plastidial nitrite transporter (NITR2)

Organism: Marchantia polymorpha
Source: MapMan bin assignment (MapMan store resource 538)

Genes assigned to this bin (1):
- mapoly0029s0058

Identifier: 24.2.23
Parent bin: Solute transport > carrier-mediated transport
